A KEGG organism pathway
Organism: Arabidopsis lyrata (lyrate rockcress) (Eukaryotes > Plants > Eudicots > Mustard family)
The steps and any description are KEGG's general ones. This genome's genes are matched to them by orthology.

Reaction sequence 1:
(1) Acetyl-[acyl-carrier protein] + Malonyl-[acyl-carrier protein] => Acetoacetyl-[acp]. Acetyl-[acyl-carrier protein] + Malonyl-[acyl-carrier protein] <=> Acetoacetyl-[acp] + CO2 + Acyl-carrier protein (R04355, EC 2.3.1.179). Catalysed by 3-oxoacyl-[acyl-carrier-protein] synthase II: 9299488, 9319714, 9325065.
(2) Acetoacetyl-[acp] <=> (3R)-3-Hydroxybutanoyl-[acyl-carrier protein]. (3R)-3-Hydroxybutanoyl-[acyl-carrier protein] + NADP+ <=> Acetoacetyl-[acp] + NADPH + H+ (R04533, EC 1.1.1.100). Catalysed by 3-oxoacyl-[acyl-carrier protein] reductase: 9299242, 9307878, 9310467, 9318392, 9320489, 9326774.
(3) (3R)-3-Hydroxybutanoyl-[acyl-carrier protein] <=> But-2-enoyl-[acyl-carrier protein]. (3R)-3-Hydroxybutanoyl-[acyl-carrier protein] <=> But-2-enoyl-[acyl-carrier protein] + H2O (R04428, EC 4.2.1.59). Catalysed by 3-hydroxyacyl-[acyl-carrier-protein] dehydratase: 9309511, 9316504, 9327619.
(4) But-2-enoyl-[acyl-carrier protein] <=> Butyryl-[acp]. Butyryl-[acp] + NAD+ <=> But-2-enoyl-[acyl-carrier protein] + NADH + H+ (R04429, EC 1.3.1.9). Catalysed by enoyl-[acyl-carrier protein] reductase I: 9319790. Alternatively: Butyryl-[acp] + NADP+ <=> But-2-enoyl-[acyl-carrier protein] + NADPH + H+ (R04430, EC 1.3.1.10, 1.3.1.-). Catalysed by enoyl-[acyl-carrier protein] reductase I: 9319790; mitochondrial enoyl-[acyl-carrier protein] reductase / trans-2-enoyl-CoA reductase: 9311816.
(5) Butyryl-[acp] + Malonyl-[acyl-carrier protein] => 3-Oxohexanoyl-[acp]. Butyryl-[acp] + Malonyl-[acyl-carrier protein] <=> 3-Oxohexanoyl-[acp] + CO2 + Acyl-carrier protein (R04952, EC 2.3.1.179). Catalysed by 3-oxoacyl-[acyl-carrier-protein] synthase II: 9299488, 9319714, 9325065.
(6) 3-Oxohexanoyl-[acp] <=> (3R)-3-Hydroxyhexanoyl-[acyl-carrier protein]. (3R)-3-Hydroxyhexanoyl-[acyl-carrier protein] + NADP+ <=> 3-Oxohexanoyl-[acp] + NADPH + H+ (R04953, EC 1.1.1.100). Catalysed by 3-oxoacyl-[acyl-carrier protein] reductase: 9299242, 9307878, 9310467, 9318392, 9320489, 9326774.
(7) (3R)-3-Hydroxyhexanoyl-[acyl-carrier protein] <=> trans-Hex-2-enoyl-[acp]. (3R)-3-Hydroxyhexanoyl-[acyl-carrier protein] <=> trans-Hex-2-enoyl-[acp] + H2O (R04954, EC 4.2.1.59). Catalysed by 3-hydroxyacyl-[acyl-carrier-protein] dehydratase: 9309511, 9316504, 9327619.
(8) trans-Hex-2-enoyl-[acp] <=> Hexanoyl-[acp]. Hexanoyl-[acp] + NAD+ <=> trans-Hex-2-enoyl-[acp] + NADH + H+ (R04955, EC 1.3.1.9). Catalysed by enoyl-[acyl-carrier protein] reductase I: 9319790. Alternatively: Hexanoyl-[acp] + NADP+ <=> trans-Hex-2-enoyl-[acp] + NADPH + H+ (R04956, EC 1.3.1.10, 1.3.1.-). Catalysed by enoyl-[acyl-carrier protein] reductase I: 9319790; mitochondrial enoyl-[acyl-carrier protein] reductase / trans-2-enoyl-CoA reductase: 9311816.
(9) Hexanoyl-[acp] + Malonyl-[acyl-carrier protein] => 3-Oxooctanoyl-[acp]. Hexanoyl-[acp] + Malonyl-[acyl-carrier protein] <=> 3-Oxooctanoyl-[acp] + CO2 + Acyl-carrier protein (R04957, EC 2.3.1.179). Catalysed by 3-oxoacyl-[acyl-carrier-protein] synthase II: 9299488, 9319714, 9325065.
(10) 3-Oxooctanoyl-[acp] <=> (3R)-3-Hydroxyoctanoyl-[acyl-carrier protein]. (3R)-3-Hydroxyoctanoyl-[acyl-carrier protein] + NADP+ <=> 3-Oxooctanoyl-[acp] + NADPH + H+ (R04536, EC 1.1.1.100). Catalysed by 3-oxoacyl-[acyl-carrier protein] reductase: 9299242, 9307878, 9310467, 9318392, 9320489, 9326774.
(11) (3R)-3-Hydroxyoctanoyl-[acyl-carrier protein] <=> trans-Oct-2-enoyl-[acp]. (3R)-3-Hydroxyoctanoyl-[acyl-carrier protein] <=> trans-Oct-2-enoyl-[acp] + H2O (R04537, EC 4.2.1.59). Catalysed by 3-hydroxyacyl-[acyl-carrier-protein] dehydratase: 9309511, 9316504, 9327619.
(12) trans-Oct-2-enoyl-[acp] <=> Octanoyl-[acp]. Octanoyl-[acp] + NAD+ <=> trans-Oct-2-enoyl-[acp] + NADH + H+ (R04958, EC 1.3.1.9). Catalysed by enoyl-[acyl-carrier protein] reductase I: 9319790. Alternatively: Octanoyl-[acp] + NADP+ <=> trans-Oct-2-enoyl-[acp] + NADPH + H+ (R04959, EC 1.3.1.10, 1.3.1.-). Catalysed by enoyl-[acyl-carrier protein] reductase I: 9319790; mitochondrial enoyl-[acyl-carrier protein] reductase / trans-2-enoyl-CoA reductase: 9311816.
(13) Octanoyl-[acp] + Malonyl-[acyl-carrier protein] => 3-Oxodecanoyl-[acp]. Octanoyl-[acp] + Malonyl-[acyl-carrier protein] <=> 3-Oxodecanoyl-[acp] + CO2 + Acyl-carrier protein (R04960, EC 2.3.1.179). Catalysed by 3-oxoacyl-[acyl-carrier-protein] synthase II: 9299488, 9319714, 9325065.
(14) 3-Oxodecanoyl-[acp] <=> (3R)-3-Hydroxydecanoyl-[acyl-carrier protein]. (3R)-3-Hydroxydecanoyl-[acyl-carrier protein] + NADP+ <=> 3-Oxodecanoyl-[acp] + NADPH (R04534, EC 1.1.1.100). Catalysed by 3-oxoacyl-[acyl-carrier protein] reductase: 9299242, 9307878, 9310467, 9318392, 9320489, 9326774.
(15) (3R)-3-Hydroxydecanoyl-[acyl-carrier protein] <=> trans-Dec-2-enoyl-[acp]. (3R)-3-Hydroxydecanoyl-[acyl-carrier protein] <=> trans-Dec-2-enoyl-[acp] + H2O (R04535, EC 4.2.1.59). Catalysed by 3-hydroxyacyl-[acyl-carrier-protein] dehydratase: 9309511, 9316504, 9327619.
(16) trans-Dec-2-enoyl-[acp] <=> Decanoyl-[acp]. Decanoyl-[acp] + NAD+ <=> trans-Dec-2-enoyl-[acp] + NADH + H+ (R04961, EC 1.3.1.9). Catalysed by enoyl-[acyl-carrier protein] reductase I: 9319790. Alternatively: Decanoyl-[acp] + NADP+ <=> trans-Dec-2-enoyl-[acp] + NADPH + H+ (R04962, EC 1.3.1.10, 1.3.1.-). Catalysed by enoyl-[acyl-carrier protein] reductase I: 9319790; mitochondrial enoyl-[acyl-carrier protein] reductase / trans-2-enoyl-CoA reductase: 9311816.
(17) Decanoyl-[acp] + Malonyl-[acyl-carrier protein] => 3-Oxododecanoyl-[acp]. Decanoyl-[acp] + Malonyl-[acyl-carrier protein] <=> 3-Oxododecanoyl-[acp] + CO2 + Acyl-carrier protein (R04963, EC 2.3.1.179). Catalysed by 3-oxoacyl-[acyl-carrier-protein] synthase II: 9299488, 9319714, 9325065.
(18) 3-Oxododecanoyl-[acp] <=> (3R)-3-Hydroxydodecanoyl-[acyl-carrier protein]. (3R)-3-Hydroxydodecanoyl-[acyl-carrier protein] + NADP+ <=> 3-Oxododecanoyl-[acp] + NADPH + H+ (R04964, EC 1.1.1.100). Catalysed by 3-oxoacyl-[acyl-carrier protein] reductase: 9299242, 9307878, 9310467, 9318392, 9320489, 9326774.
(19) (3R)-3-Hydroxydodecanoyl-[acyl-carrier protein] <=> trans-Dodec-2-enoyl-[acp]. (3R)-3-Hydroxydodecanoyl-[acyl-carrier protein] <=> trans-Dodec-2-enoyl-[acp] + H2O (R04965, EC 4.2.1.59). Catalysed by 3-hydroxyacyl-[acyl-carrier-protein] dehydratase: 9309511, 9316504, 9327619.
(20) trans-Dodec-2-enoyl-[acp] <=> Dodecanoyl-[acyl-carrier protein]. Dodecanoyl-[acyl-carrier protein] + NAD+ <=> trans-Dodec-2-enoyl-[acp] + NADH + H+ (R04724, EC 1.3.1.9). Catalysed by enoyl-[acyl-carrier protein] reductase I: 9319790. Alternatively: Dodecanoyl-[acyl-carrier protein] + NADP+ <=> trans-Dodec-2-enoyl-[acp] + NADPH + H+ (R04725, EC 1.3.1.10, 1.3.1.-). Catalysed by enoyl-[acyl-carrier protein] reductase I: 9319790; mitochondrial enoyl-[acyl-carrier protein] reductase / trans-2-enoyl-CoA reductase: 9311816.
(21) Dodecanoyl-[acyl-carrier protein] + Malonyl-[acyl-carrier protein] => 3-Oxotetradecanoyl-[acp]. Dodecanoyl-[acyl-carrier protein] + Malonyl-[acyl-carrier protein] <=> 3-Oxotetradecanoyl-[acp] + CO2 + Acyl-carrier protein (R04726, EC 2.3.1.179). Catalysed by 3-oxoacyl-[acyl-carrier-protein] synthase II: 9299488, 9319714, 9325065.
(22) 3-Oxotetradecanoyl-[acp] <=> (3R)-3-Hydroxytetradecanoyl-[acyl-carrier protein]. (3R)-3-Hydroxytetradecanoyl-[acyl-carrier protein] + NADP+ <=> 3-Oxotetradecanoyl-[acp] + NADPH + H+ (R04566, EC 1.1.1.100). Catalysed by 3-oxoacyl-[acyl-carrier protein] reductase: 9299242, 9307878, 9310467, 9318392, 9320489, 9326774.
(23) (3R)-3-Hydroxytetradecanoyl-[acyl-carrier protein] <=> trans-Tetradec-2-enoyl-[acp]. (3R)-3-Hydroxytetradecanoyl-[acyl-carrier protein] <=> trans-Tetradec-2-enoyl-[acp] + H2O (R04568, EC 4.2.1.59). Catalysed by 3-hydroxyacyl-[acyl-carrier-protein] dehydratase: 9309511, 9316504, 9327619.
(24) trans-Tetradec-2-enoyl-[acp] <=> Tetradecanoyl-[acp]. Tetradecanoyl-[acp] + NAD+ <=> trans-Tetradec-2-enoyl-[acp] + NADH + H+ (R04966, EC 1.3.1.9). Catalysed by enoyl-[acyl-carrier protein] reductase I: 9319790. Alternatively: Tetradecanoyl-[acp] + NADP+ <=> trans-Tetradec-2-enoyl-[acp] + NADPH + H+ (R04967, EC 1.3.1.10, 1.3.1.-). Catalysed by enoyl-[acyl-carrier protein] reductase I: 9319790; mitochondrial enoyl-[acyl-carrier protein] reductase / trans-2-enoyl-CoA reductase: 9311816.
(25) Tetradecanoyl-[acp] + Malonyl-[acyl-carrier protein] => 3-Oxohexadecanoyl-[acp]. Tetradecanoyl-[acp] + Malonyl-[acyl-carrier protein] <=> 3-Oxohexadecanoyl-[acp] + CO2 + Acyl-carrier protein (R04968, EC 2.3.1.179). Catalysed by 3-oxoacyl-[acyl-carrier-protein] synthase II: 9299488, 9319714, 9325065.
(26) 3-Oxohexadecanoyl-[acp] <=> (3R)-3-Hydroxypalmitoyl-[acyl-carrier protein]. (3R)-3-Hydroxypalmitoyl-[acyl-carrier protein] + NADP+ <=> 3-Oxohexadecanoyl-[acp] + NADPH + H+ (R04543, EC 1.1.1.100). Catalysed by 3-oxoacyl-[acyl-carrier protein] reductase: 9299242, 9307878, 9310467, 9318392, 9320489, 9326774.
(27) (3R)-3-Hydroxypalmitoyl-[acyl-carrier protein] <=> trans-Hexadec-2-enoyl-[acp]. (3R)-3-Hydroxypalmitoyl-[acyl-carrier protein] <=> trans-Hexadec-2-enoyl-[acp] + H2O (R04544, EC 4.2.1.59). Catalysed by 3-hydroxyacyl-[acyl-carrier-protein] dehydratase: 9309511, 9316504, 9327619.
(28) trans-Hexadec-2-enoyl-[acp] <=> Hexadecanoyl-[acp]. Hexadecanoyl-[acp] + NAD+ <=> trans-Hexadec-2-enoyl-[acp] + NADH + H+ (R04969, EC 1.3.1.9). Catalysed by enoyl-[acyl-carrier protein] reductase I: 9319790. Alternatively: Hexadecanoyl-[acp] + NADP+ <=> trans-Hexadec-2-enoyl-[acp] + NADPH + H+ (R04970, EC 1.3.1.10, 1.3.1.-). Catalysed by enoyl-[acyl-carrier protein] reductase I: 9319790; mitochondrial enoyl-[acyl-carrier protein] reductase / trans-2-enoyl-CoA reductase: 9311816.

Reaction sequence 2 (genes listed for only part of it):
(1) Acetyl-CoA <=> Malonyl-CoA. ATP + Acetyl-CoA + HCO3- <=> ADP + Orthophosphate + Malonyl-CoA (R00742, EC 6.4.1.2). Catalysed by acetyl-CoA carboxylase, biotin carboxylase subunit: 9306499; acetyl-CoA carboxylase carboxyl transferase subunit alpha: 9317627; acetyl-CoA carboxylase carboxyl transferase subunit beta: accD (32283105); acetyl-CoA carboxylase biotin carboxyl carrier protein: 9307738, 9309841; acetyl-CoA carboxylase / biotin carboxylase 1: 9327275, 9329973.
(2) Malonyl-CoA => Malonyl-[acyl-carrier protein]. Malonyl-CoA + Acyl-carrier protein <=> CoA + Malonyl-[acyl-carrier protein] (R01626, EC 2.3.1.39). Catalysed by [acyl-carrier-protein] S-malonyltransferase: 9317156.
(3) From the substrate of step 1: Acetyl-CoA => Acetyl-[acyl-carrier protein]. Reaction R01624. No gene is listed for this step.
(4) Acetyl-[acyl-carrier protein] + Malonyl-[acyl-carrier protein] => Acetoacetyl-[acp]. Reaction R04355 (9299488, 9319714, 9325065), as in step 1 of reaction sequence 1.
* Alternative to steps 3-4: Acetyl-CoA + Malonyl-[acyl-carrier protein] => Acetoacetyl-[acp]. Acetyl-CoA + Malonyl-[acyl-carrier protein] <=> Acetoacetyl-[acp] + CoA + CO2 (R10707, EC 2.3.1.180). Catalysed by 3-oxoacyl-[acyl-carrier-protein] synthase III: 9324075.

Further reactions:
* Hexadecanoic acid => Palmitoyl-CoA. ATP + Hexadecanoic acid + CoA <=> AMP + Palmitoyl-CoA + Diphosphate (R01280, EC 6.2.1.3). Catalysed by long-chain-fatty-acid---CoA ligase: 9304388, 9305833, 9308335, 9310731, 9316356, 9316357, 9319703, 9320614, 9321664, 9323953, 9325212, 9330243.
* Acyl-[acyl-carrier protein] + Malonyl-[acyl-carrier protein] => 3-Oxoacyl-[acyl-carrier protein]. Acyl-[acyl-carrier protein] + Malonyl-[acyl-carrier protein] <=> 3-Oxoacyl-[acyl-carrier protein] + CO2 + Acyl-carrier protein (R02768, EC 2.3.1.179). Catalysed by 3-oxoacyl-[acyl-carrier-protein] synthase II: 9299488, 9319714, 9325065.
* 3-Oxoacyl-[acyl-carrier protein] <=> (3R)-3-Hydroxyacyl-[acyl-carrier protein]. (3R)-3-Hydroxyacyl-[acyl-carrier protein] + NADP+ <=> 3-Oxoacyl-[acyl-carrier protein] + NADPH + H+ (R02767, EC 1.1.1.100). Catalysed by 3-oxoacyl-[acyl-carrier protein] reductase: 9299242, 9307878, 9310467, 9318392, 9320489, 9326774.
* (3R)-3-Hydroxyacyl-[acyl-carrier protein] <=> trans-2,3-Dehydroacyl-[acyl-carrier protein]. (3R)-3-Hydroxyacyl-[acyl-carrier protein] <=> trans-2,3-Dehydroacyl-[acyl-carrier protein] + H2O (R10208, EC 4.2.1.59). Catalysed by 3-hydroxyacyl-[acyl-carrier-protein] dehydratase: 9309511, 9316504, 9327619.
* trans-2,3-Dehydroacyl-[acyl-carrier protein] <=> Acyl-[acyl-carrier protein]. Acyl-[acyl-carrier protein] + NAD+ <=> trans-2,3-Dehydroacyl-[acyl-carrier protein] + NADH + H+ (R01403, EC 1.3.1.9). Catalysed by enoyl-[acyl-carrier protein] reductase I: 9319790.
* trans-2,3-Dehydroacyl-[acyl-carrier protein] <=> Acyl-[acyl-carrier protein]. Acyl-[acyl-carrier protein] + NADP+ <=> trans-2,3-Dehydroacyl-[acyl-carrier protein] + NADPH + H+ (R01404, EC 1.3.1.10, 1.3.1.-). Catalysed by enoyl-[acyl-carrier protein] reductase I: 9319790; mitochondrial enoyl-[acyl-carrier protein] reductase / trans-2-enoyl-CoA reductase: 9311816.
* Hexadecanoyl-[acp] + Malonyl-[acyl-carrier protein] => 3-Oxostearoyl-[acp]. Hexadecanoyl-[acp] + Malonyl-[acyl-carrier protein] <=> 3-Oxostearoyl-[acp] + Acyl-carrier protein + CO2 (R07762, EC 2.3.1.179). Catalysed by 3-oxoacyl-[acyl-carrier-protein] synthase II: 9299488, 9319714, 9325065.
* 3-Oxostearoyl-[acp] <=> (3R)-3-Hydroxyoctadecanoyl-[acyl-carrier protein]. 3-Oxostearoyl-[acp] + NADPH + H+ <=> (3R)-3-Hydroxyoctadecanoyl-[acyl-carrier protein] + NADP+ (R07763, EC 1.1.1.100). Catalysed by 3-oxoacyl-[acyl-carrier protein] reductase: 9299242, 9307878, 9310467, 9318392, 9320489, 9326774.
* (3R)-3-Hydroxyoctadecanoyl-[acyl-carrier protein] <=> (2E)-Octadecenoyl-[acp]. (3R)-3-Hydroxyoctadecanoyl-[acyl-carrier protein] <=> (2E)-Octadecenoyl-[acp] + H2O (R07764, EC 2.3.1.-, 4.2.1.-). Catalysed by 3-hydroxyacyl-[acyl-carrier-protein] dehydratase: 9309511, 9316504, 9327619.
* (2E)-Octadecenoyl-[acp] <=> Octadecanoyl-[acyl-carrier protein]. (2E)-Octadecenoyl-[acp] + NADH + H+ <=> Octadecanoyl-[acyl-carrier protein] + NAD+ (R07765, EC 1.3.1.9). Catalysed by enoyl-[acyl-carrier protein] reductase I: 9319790.
* Octadecanoyl-[acyl-carrier protein] => Oleoyl-[acyl-carrier protein]. Octadecanoyl-[acyl-carrier protein] + 2 Reduced ferredoxin + Oxygen + 2 H+ <=> Oleoyl-[acyl-carrier protein] + 2 Oxidized ferredoxin + 2 H2O (R03370, EC 1.14.19.2). Catalysed by acyl-[acyl-carrier protein] desaturase: 9307779, 9309833, 9316130, 9318310, 9318311, 9327343.
* Oleoyl-[acyl-carrier protein] => (9Z)-Octadecenoic acid. Oleoyl-[acyl-carrier protein] + H2O <=> Acyl-carrier protein + (9Z)-Octadecenoic acid (R02814, EC 3.1.2.14). Catalysed by fatty acyl-ACP thioesterase A: 9299263, 9319641.
* Octadecanoyl-[acyl-carrier protein] => Octadecanoic acid. Octadecanoyl-[acyl-carrier protein] + H2O <=> Acyl-carrier protein + Octadecanoic acid (R08163, EC 3.1.2.14). Catalysed by fatty acyl-ACP thioesterase A: 9299263, 9319641.
* Octanoyl-[acp] => Octanoic acid. Octanoyl-[acp] + H2O <=> Acyl-carrier protein + Octanoic acid (R08157, EC 3.1.2.21). Catalysed by fatty acyl-ACP thioesterase B: 9325763.
* Decanoyl-[acp] => Decanoic acid. Decanoyl-[acp] + H2O <=> Acyl-carrier protein + Decanoic acid (R08158, EC 3.1.2.21). Catalysed by fatty acyl-ACP thioesterase B: 9325763.
* Dodecanoyl-[acyl-carrier protein] => Dodecanoic acid. Dodecanoyl-[acyl-carrier protein] + H2O <=> Acyl-carrier protein + Dodecanoic acid (R04014, EC 3.1.2.14, 3.1.2.21). Catalysed by fatty acyl-ACP thioesterase B: 9325763.
* Tetradecanoyl-[acp] => Tetradecanoic acid. Tetradecanoyl-[acp] + H2O <=> Acyl-carrier protein + Tetradecanoic acid (R08159, EC 3.1.2.14). Catalysed by fatty acyl-ACP thioesterase B: 9325763.
* Hexadecanoyl-[acp] => Hexadecanoic acid. Hexadecanoyl-[acp] + H2O <=> Acyl-carrier protein + Hexadecanoic acid (R01706, EC 3.1.2.14). Catalysed by fatty acyl-ACP thioesterase B: 9325763.
* Hexadecanoyl-[acp] => Hexadecenoyl-[acyl-carrier protein]. Hexadecanoyl-[acp] + 2 Reduced ferredoxin + Oxygen + 2 H+ <=> Hexadecenoyl-[acyl-carrier protein] + 2 Oxidized ferredoxin + 2 H2O (R08161, EC 1.14.19.2). Catalysed by acyl-[acyl-carrier protein] desaturase: 9307779, 9309833, 9316130, 9318310, 9318311, 9327343.
* Hexadecenoyl-[acyl-carrier protein] => (9Z)-Hexadecenoic acid. Hexadecenoyl-[acyl-carrier protein] + H2O <=> Acyl-carrier protein + (9Z)-Hexadecenoic acid (R08162, EC 3.1.2.14). Catalysed by fatty acyl-ACP thioesterase A: 9299263, 9319641.
* Long-chain fatty acid => Long-chain acyl-CoA. ATP + Long-chain fatty acid + CoA <=> AMP + Diphosphate + Long-chain acyl-CoA (R00390, EC 6.2.1.3). Catalysed by long-chain-fatty-acid---CoA ligase: 9304388, 9305833, 9308335, 9310731, 9316356, 9316357, 9319703, 9320614, 9321664, 9323953, 9325212, 9330243.
* Malonate => Malonyl-CoA. ATP + Malonate + CoA <=> AMP + Diphosphate + Malonyl-CoA (R12300, EC 6.2.1.76, 6.2.1.-). Catalysed by malonyl-CoA/methylmalonyl-CoA synthetase: 9321193.
* Long-chain acyl-[acyl-carrier protein] => Long-chain fatty acid. Long-chain acyl-[acyl-carrier protein] + H2O <=> Acyl-carrier protein + Long-chain fatty acid (R12329, EC 3.1.2.14, 3.1.2.21). Catalysed by fatty acyl-ACP thioesterase B: 9325763; fatty acyl-ACP thioesterase A: 9299263, 9319641.

Compounds on the reference map, across all species:
Acetyl-CoA; Malonyl-CoA; Palmitoyl-CoA; Acyl-[acyl-carrier protein]; Acyl-carrier protein; Hexadecanoic acid; Malonate; Long-chain fatty acid; 3-Oxoacyl-[acyl-carrier protein]; trans-2,3-Dehydroacyl-[acyl-carrier protein]; (9Z)-Octadecenoic acid; Oleoyl-[acyl-carrier protein]; Malonyl-[acyl-carrier protein]; (3R)-3-Hydroxyacyl-[acyl-carrier protein]; Octadecanoic acid; Decanoic acid; Dodecanoic acid; Long-chain acyl-CoA; Acetyl-[acyl-carrier protein]; Octadecanoyl-[acyl-carrier protein]; cis-Dec-3-enoyl-[acp]; But-2-enoyl-[acyl-carrier protein]; (3R)-3-Hydroxybutanoyl-[acyl-carrier protein]; (3R)-3-Hydroxydecanoyl-[acyl-carrier protein]; (3R)-3-Hydroxyoctanoyl-[acyl-carrier protein]; (3R)-3-Hydroxypalmitoyl-[acyl-carrier protein]; (3R)-3-Hydroxytetradecanoyl-[acyl-carrier protein]; Dodecanoyl-[acyl-carrier protein]; Acetoacetyl-[acp]; Butyryl-[acp]; 3-Oxohexanoyl-[acp]; (3R)-3-Hydroxyhexanoyl-[acyl-carrier protein]; trans-Hex-2-enoyl-[acp]; Hexanoyl-[acp]; 3-Oxooctanoyl-[acp]; trans-Oct-2-enoyl-[acp]; Octanoyl-[acp]; 3-Oxodecanoyl-[acp]; trans-Dec-2-enoyl-[acp]; Decanoyl-[acp]; 3-Oxododecanoyl-[acp]; (3R)-3-Hydroxydodecanoyl-[acyl-carrier protein]; trans-Dodec-2-enoyl-[acp]; 3-Oxotetradecanoyl-[acp]; trans-Tetradec-2-enoyl-[acp]; Tetradecanoyl-[acp]; 3-Oxohexadecanoyl-[acp]; trans-Hexadec-2-enoyl-[acp]; Hexadecanoyl-[acp]; Octanoic acid; Tetradecanoic acid; (9Z)-Hexadecenoic acid; 3-Oxostearoyl-[acp]; (3R)-3-Hydroxyoctadecanoyl-[acyl-carrier protein]; (2E)-Octadecenoyl-[acp]; Hexadecenoyl-[acyl-carrier protein]; Long-chain acyl-[acyl-carrier protein]; n-7 Unsaturated acyl-[acyl-carrier protein]

The pathway described above: Fatty acid biosynthesis - Arabidopsis lyrata (lyrate rockcress)
KEGG pathway aly00061
Class: Metabolism > Lipid metabolism

Modules complete in this genome:
* beta-Oxidation, acyl-CoA synthesis (M00086)
* Fatty acid biosynthesis, initiation (M00082)
* Fatty acid biosynthesis, elongation (M00083)

Related pathways:
* Citrate cycle (TCA cycle); Fatty acid elongation; Fatty acid degradation; beta-Alanine metabolism; Glycerolipid metabolism; Glycerophospholipid metabolism; Pyruvate metabolism; Lipoic acid metabolism
